# Nutrient uptake > nitrogen assimilation > nitrate assimilation > nitrate reductase

Organism: Lolium perenne
Source: MapMan bin assignment (PLAZA 5.0)

Genes assigned to this bin (2):
- V3.Lp_chr6_0G17138
- V3.Lp_chr7_0.1G5118

Identifier: 25.1.3.1
Parent bin: Nutrient uptake > nitrogen assimilation > nitrate assimilation
